AGORA2 Bacillus licheniformis HRBL 15TDI7: Cholesterol metabolism
Organism: Bacillus licheniformis HRBL 15TDI7
4 reactions and 4 genes.

1. Dimethylallyltranstransferase (DMATT), EC 2.5.1.1
   Dimethylallyl diphosphate + Isopentenyl diphosphate → Geranyl diphosphate + Diphosphate  (cytosol)
   Genes: unknown genes and Bacillus_licheniformis_HRBL_15TDI7__.RAST.CDS.2823
   Rhea 22411; KEGG R01658; MetaNetX MNXR97512

2. Geranyltranstransferase (GRTT), EC 2.5.1.10
   Geranyl diphosphate + Isopentenyl diphosphate → Farnesyl diphosphate + Diphosphate  (cytosol)
   Genes: unknown genes and Bacillus_licheniformis_HRBL_15TDI7__.RAST.CDS.2823
   Rhea 19364; KEGG R02003; MetaNetX MNXR99634

3. Farnesyltranstransferase (FRTT), EC 2.5.1.29
   Farnesyl diphosphate + Isopentenyl diphosphate → 2-trans,6-trans,10-trans-geranylgeranyl diphosphate(3-) + Diphosphate  (cytosol)
   Genes: Bacillus_licheniformis_HRBL_15TDI7__.RAST.CDS.2623 or Bacillus_licheniformis_HRBL_15TDI7__.RAST.CDS.2625
   MetaNetX MNXR55435

4. Farnesyltranstransferase (Trans, Trans, Cis-Geranylgeranyl Diphosphate-Generating) (FT), EC 2.5.1.-
   Farnesyl diphosphate + Isopentenyl diphosphate → Diphosphate + trans,trans,cis-Geranylgeranyl diphosphate  (cytosol)
   Genes: Bacillus_licheniformis_HRBL_15TDI7__.RAST.CDS.1818
   MetaNetX MNXR99666